Pathway: Aminobenzoate degradation - Desulfoscipio gibsoniae
KEGG pathway dgi00627
Organism: Desulfoscipio gibsoniae (Prokaryotes > Bacteria > Clostridia > Desulfoscipio)
Genes are placed on KEGG's reference pathway by orthology. The organism may not use every step.
Class: Metabolism > Xenobiotics biodegradation and metabolism

Reactions:
* Benzoyl phosphate => Benzoate. Benzoyl phosphate + H2O <=> Benzoate + Orthophosphate (R01421, EC 3.6.1.7). Catalysed by acylphosphatase: Desgi_2719.
* Phenol => 4-Hydroxybenzoate. 4-Hydroxybenzoate <=> Phenol + CO2 (R01238, EC 4.1.1.61). Catalysed by flavin prenyltransferase: Desgi_3980, Desgi_2402.
* Gallate => 1,2,3-Trihydroxybenzene. Gallate <=> 1,2,3-Trihydroxybenzene + CO2 (R03247, EC 4.1.1.59). Catalysed by gallate decarboxylase subunit C: Desgi_3981.
